CMP-3-deoxy-D-manno-octulosonate biosynthesis in Thalassotalea euphylliae

Class: Nucleotide-sugar biosynthesis. Proteins placed by automatic annotation (unreviewed entries).

Sub-pathway: CMP-3-deoxy-D-manno-octulosonate from 3-deoxy-D-manno-octulosonate and CTP
Step 1 of 1: 3-deoxy-manno-octulosonate cytidylyltransferase (EC 2.7.7.38). Genes: kdsB (DXX94_16870, A0A3E0U656)
  3-deoxy-alpha-D-manno-oct-2-ulosonate + CTP = CMP-3-deoxy-beta-D-manno-octulosonate + diphosphate [RHEA:23448]
